Target: CDKL4
Organism: Homo sapiens
Evidence: text mining, prediction, high-throughput screens or automatic expansion of pathway diagrams; not curated as such by hand
Identifier: Q5MAI5
Protein name: Cyclin-dependent kinase-like 4

Text-mined or predicted regulation:
1. Transcription factors without a cited paper, each regulates transcription of CDKL4: CEBPA, ESR1, FOXA1, GATA3, TAL1, TFAP2C [PAZAR, DoRothEA confidence D]; CEBPG, HES1, SATB1 [ReMap, DoRothEA confidence D]; CTCF [ENCODE-proximal, PAZAR, DoRothEA confidence D]; RAD21 [ENCODE-proximal]